Nitrogen metabolism in Sulfurospirillum arcachonense DSM 9755
Subsystem of EMBL GEMs Sulfurospirillum arcachonense DSM 9755, a genome-scale metabolic model of Sulfurospirillum arcachonense DSM 9755. It holds 8 reactions and 6 genes.
The model file names no subsystems; reactions are grouped by the subsystem or pathway that their identifiers have in BiGG, VMH, KEGG or MetaCyc, so a group may be only a fragment of its pathway.

- Agmatine + H2O → H+ + Ammonium + N-Carbamoylputrescine in the cytosol. Agmatine deaminase (EC 3.5.3.12), encoded by WP_024953634.1.
- 2 H+ + 2 H2O + N-Carbamoylputrescine → Bicarbonate + Ammonium + Putrescine in the cytosol. N-carbamoylputrescine amidohydrolase, encoded by WP_024953640.1.
- Allantoin + H2O → Allantoate + H+ in the cytosol. Allantoinase (EC 3.5.2.5), encoded by WP_024953539.1.
- CO2 + H2O ⇌ Carbonic acid in the cytosol. Carboxylic acid dissociation, encoded by WP_024955626.1.
- 8 H+ + Nitrite + 6 Reduced ferredoxin → 2 H2O + Ammonium + 6 Oxidized ferredoxin in the cytosol. Ferredoxin-Nitrite Reductase (EC 1.7.7.1), encoded by WP_024955794.1.
- 3 Ubiquinol-8 [cytosol] + 2 H+ [periplasm] + Nitrite [periplasm] → 3 Ubiquinone-8 [cytosol] + 2 H2O [periplasm] + Ammonium [periplasm]. Nitrite Reductase (Ubiquinole-8, periplasm), no gene assigned.
- 3 Menaquinol 8 [cytosol] + 2 H+ [periplasm] + Nitrite [periplasm] → 3 Menaquinone 8 [cytosol] + 2 H2O [periplasm] + Ammonium [periplasm]. Nitrite Reductase (Menaquinole-8, periplasm), no gene assigned.
- 2 H+ + H2O + (-)-Ureidoglycolate → CO2 + Glyoxylate + 2 Ammonium in the cytosol. Ureidoglycolate hydrolase (EC 3.5.3.19), encoded by WP_024953537.1.